Endocytosis - Kwoniella shivajii
KEGG pathway ksh04144
Organism: Kwoniella shivajii (Eukaryotes > Fungi > Basidiomycetes > Tremellomycetes)
The steps and any description are KEGG's general ones. This genome's genes are matched to them by orthology.
Class: Cellular Processes > Transport and catabolism

## Interactions and regulation (reference wiring, genes placed by orthology)
  IL334_003945 binds IL334_001522.
  IL334_005996 binds IL334_005109.
  IL334_005109 binds IL334_006026.
  IL334_001413 binds IL334_002622.
  IL334_002622 binds IL334_005702.
  IL334_000155 binds the complex of IL334_005109 + IL334_006026 and IL334_002313.
  IL334_005345 binds IL334_006219.

## Genes
  IL334_007034 (87959164): (RefSeq) ADP-ribosylation factor 6 [K07941]
  IL334_000228 (87952359): (RefSeq) uncharacterized protein [K00889; EC 2.7.1.68]
  IL334_004525 (87956656): (RefSeq) uncharacterized protein [K01115; EC 3.1.4.4]
  IL334_006499 (87958629): (RefSeq) uncharacterized protein [K01115; EC 3.1.4.4]
  IL334_001418 (87953549): (RefSeq) uncharacterized protein [K04646]
  IL334_005574 (87957705): (RefSeq) uncharacterized protein [K11824]
  IL334_004258 (87956389): (RefSeq) uncharacterized protein [K11825]
  IL334_004005 (87956136): (RefSeq) uncharacterized protein [K11826]
  IL334_006054 (87958184): (RefSeq) AP-2 complex subunit sigma [K11827]
  IL334_004783 (87956914): (RefSeq) uncharacterized protein [K11247]
  IL334_003432 (87955563): (RefSeq) uncharacterized protein [K12562]
  IL334_006926 (87959056): (RefSeq) uncharacterized protein [K12471]
  IL334_000762 (87952893): (RefSeq) uncharacterized protein [K12472]
  IL334_003400 (87955531): (RefSeq) uncharacterized protein [K19366]
  IL334_000844 (87952975): (RefSeq) uncharacterized protein [K10591; EC 2.3.2.26]
  IL334_005196 (87957327): (RefSeq) uncharacterized protein [K23612]
  IL334_007308 (87959438): (RefSeq) uncharacterized protein [K17260]
  IL334_006910 (87959040): (RefSeq) uncharacterized protein [K18584]
  IL334_006215 (87958345): (RefSeq) uncharacterized protein [K05757]
  IL334_005258 (87957389): (RefSeq) uncharacterized protein [K05758]
  IL334_001563 (87953694): (RefSeq) uncharacterized protein [K05756]
  IL334_007435 (87959565): (RefSeq) uncharacterized protein [K05755]
  IL334_003381 (87955512): (RefSeq) uncharacterized protein [K05754]
  IL334_001118 (87953249): (RefSeq) heat shock protein HSS1 [K03283]
  IL334_003419 (87955550): (RefSeq) heat shock protein sks2 [K03283]
  IL334_004279 (87956410): (RefSeq) uncharacterized protein [K10364]
  IL334_004264 (87956395): (RefSeq) uncharacterized protein [K10365]
  IL334_003325 (87955456): (RefSeq) uncharacterized protein [K18467]
  IL334_001986 (87954117): (RefSeq) uncharacterized protein [K18466]
  IL334_001156 (87953287): (RefSeq) uncharacterized protein [K18468]
  IL334_005986 (87958116): (RefSeq) sorting nexin-3 [K17918]
  IL334_007546 (87959676): (RefSeq) uncharacterized protein [K11839; EC 3.4.19.12]
  IL334_000750 (87952881): (RefSeq) uncharacterized protein [K07897; EC 3.6.5.2]
  IL334_005345 (87957476): (RefSeq) uncharacterized protein [K12182]
  IL334_006219 (87958349): (RefSeq) uncharacterized protein [K04705]
  IL334_001137 (87953268): (RefSeq) uncharacterized protein [K12183]
  IL334_007678 (87959808): (RefSeq) uncharacterized protein [K12184]
  IL334_006521 (87958651): (RefSeq) uncharacterized protein [K12185]
  IL334_005983 (87958113): (RefSeq) uncharacterized protein [K12188]
  IL334_003261 (87955392): (RefSeq) uncharacterized protein [K12190]
  IL334_001536 (87953667): (RefSeq) uncharacterized protein [K12189]
  IL334_004879 (87957010): (RefSeq) uncharacterized protein [K12195]
  IL334_002622 (87954753): (RefSeq) vacuolar-sorting protein SNF7 [K12194]
  IL334_000195 (87952326): (RefSeq) uncharacterized protein [K12193]
  IL334_002313 (87954444): (RefSeq) uncharacterized protein [K12191]
  IL334_001413 (87953544): (RefSeq) uncharacterized protein [K15053]
  IL334_005109 (87957240): (RefSeq) uncharacterized protein [K12196]
  IL334_006026 (87958156): (RefSeq) uncharacterized protein [K12199]
  IL334_000155 (87952286): (RefSeq) uncharacterized protein [K12197]
  IL334_005996 (87958126): (RefSeq) uncharacterized protein [K12198]
  IL334_006381 (87958511): (RefSeq) uncharacterized protein [K19476]
  IL334_005702 (87957832): (RefSeq) pH-response regulator protein PalA/RIM20 [K12200]
  IL334_004909 (87957040): (RefSeq) uncharacterized protein [K17917]
  IL334_005446 (87957577): (RefSeq) GTP-binding protein RhoA [K04513]
  IL334_001522 (87953653): (RefSeq) uncharacterized protein [K12481]
  IL334_003945 (87956076): (RefSeq) uncharacterized protein [K12479]
  IL334_002652 (87954783): (RefSeq) sorting nexin-4 [K17919]
  IL334_000906 (87953037): (RefSeq) GTP-binding protein ypt2 [K07901]
  IL334_006610 (87958740): (RefSeq) uncharacterized protein [K07904]
  IL334_003854 (87955985): (RefSeq) uncharacterized protein [K10396; EC 5.6.1.3]
  IL334_000795 (87952926): (RefSeq) cell division control protein 42 [K04393]
  IL334_005203 (87957334): (RefSeq) uncharacterized protein [K12486]
  IL334_007507 (87959637): (RefSeq) uncharacterized protein [K12486]
  IL334_006787 (87958917): (RefSeq) uncharacterized protein [K12492]
  IL334_000273 (87952404): (RefSeq) uncharacterized protein [K12493]
  IL334_004602 (87956733): (RefSeq) uncharacterized protein [K18442]
  IL334_001022 (87953153): (RefSeq) uncharacterized protein [K18443]
  IL334_005437 (87957568): (RefSeq) uncharacterized protein [K07937]
  IL334_001580 (87953711)
  IL334_002106 (87954237)
